Organism: Mohoua ochrocephala. Proteins placed by automatic annotation (unreviewed entries).

Sub-pathway: L-homocysteine from S-adenosyl-L-homocysteine
Step 1 of 1: adenosylhomocysteinase (EC 3.13.2.1). Genes: Ahcyl1 (MOHOCH_R02439, A0A7K7XR72), Ahcyb (MOHOCH_R03861, A0A7K7XZG2)
  S-adenosyl-L-homocysteine + H2O = L-homocysteine + adenosine [RHEA:21708]

Pathway: L-homocysteine biosynthesis (amino-acid biosynthesis) in Mohoua ochrocephala.
